One subsystem of Gut microbiome atlas model msp_1886, a genome-scale metabolic model of Atopobiaceae sp1 (metagenomic species pangenome msp_1886): 9 reactions.
The model file names no subsystems; reactions are grouped by the subsystem or pathway that their identifiers have in BiGG, VMH, KEGG or MetaCyc, so a group may be only a fragment of its pathway.

1. L-2-Aminoadipate:2-oxoglutarate aminotransferase, EC 2.6.1.39
   2-Oxoglutarate + L-2-Aminoadipate <-> L-Glutamate + 2-Oxoadipate  (cytosol)

2. Acetyl-L,L-diaminopimelate aminotransferase, EC 2.6.1.-
   2-Oxoglutarate + N-acetyl-LL-2,6-diaminopimelate <-> L-Glutamate + L-2-Acetamido-6-oxopimelate  (cytosol)

3. Acetyl-CoA:L-2,3,4,5-tetrahydrodipicolinate N2-acetyltransferase, EC 2.3.1.89
   H2O + Acetyl-CoA + tetrahydrodipicolinate <-> CoA + L-2-Acetamido-6-oxopimelate  (cytosol)

4. N6-Acetyl-LL-2,6-diaminoheptanedioate amidohydrolase, EC 3.5.1.47
   H2O + N-acetyl-LL-2,6-diaminopimelate -> Acetate + LL-2,6-Diaminopimelate  (cytosol)

5. LL-2,6-Diaminoheptanedioate 2-epimerase, EC 5.1.1.7
   LL-2,6-Diaminopimelate <-> meso-2,6-Diaminopimelate  (cytosol)

6. meso-2,6-Diaminoheptanedioate carboxy-lyase, EC 4.1.1.20
   H+ + meso-2,6-Diaminopimelate -> CO2 + L-Lysine  (cytosol)

7. UDP-N-acetylmuramoyl-L-alanyl-D-glutamate:meso-2,6-, EC 6.3.2.13
   ATP + meso-2,6-Diaminopimelate + UDP-N-acetylmuramoyl-L-alanyl-D-glutamate -> ADP + Phosphate + H+ + UDP-N-acetylmuramoyl-L-alanyl-D-gamma-glutamyl-meso-2-6-diaminopimelate  (cytosol)

8. UDP-N-acetylmuramoyl-L-alanyl-D-glutamyl-meso-2,6-, EC 6.3.2.10, 6.3.2.15
   ATP + Ala-Ala + UDP-N-acetylmuramoyl-L-alanyl-D-gamma-glutamyl-meso-2-6-diaminopimelate -> ADP + Phosphate + H+ + UDP-N-acetylmuramoyl-L-alanyl-D-glutamyl-6-carboxy-L-lysyl-D-alanyl- D-alanine  (cytosol)

9. 2,3,4,5-Tetrahydrodipicolinate:NADP+ oxidoreductase, EC 1.3.1.26
   NADP + tetrahydrodipicolinate <-> NADPH + H+ + Dihydrodipicolinate  (cytosol)

Subsystem: Lysine biosynthesis